Organism: Isoptericola variabilis 225. Proteins placed by automatic annotation (unreviewed entries).

Sub-pathway: (S)-malate from isocitrate
Step 2 of 2: malate synthase (EC 2.3.3.9). Genes: Isova_0886 (F6FPF7)
  glyoxylate + acetyl-CoA + H2O = (S)-malate + CoA + H(+) [RHEA:18181]

Pathway: glyoxylate cycle (carbohydrate metabolism) in Isoptericola variabilis 225.
